Organism: Homo sapiens

Components:
RGS14 (Regulator of G protein signaling 14, UniProt O43566)
GNAQ (Guanine nucleotide-binding protein G(q) subunit alpha, UniProt P50148)
GNAI1 (Guanine nucleotide-binding protein G(i) subunit alpha-1, UniProt P63096)

hu.MAP: huMAP3_05502.1
Evidence: machine learning method evidence used in automatic assertion (ECO:0008004)

Complex: Predicted complex GNAI1-GNAQ-RGS14
Complex Portal accession: CPX-16413